Organism: Marchantia polymorpha
Source: MapMan bin assignment (MapMan store resource 538)

Genes assigned to this bin (1):
- mapoly0128s0032

MapMan bin: Chromatin organisation > post-translational histone modification > histone acetylation > HD1-type histone deacetylase family > class-I histone deacetylase activities > HDA9-PWR deacetylation complex > deacetylase component HDA9
Identifier: 12.3.2.3.1.1.1
Parent bin: Chromatin organisation > post-translational histone modification > histone acetylation > HD1-type histone deacetylase family > class-I histone deacetylase activities > HDA9-PWR deacetylation complex
